# Nucleotide metabolism > purines > catabolism > S-allantoin synthase (TTL)

Organism: Physcomitrium patens
Source: MapMan bin assignment (MapMan store resource 542)

Genes assigned to this bin (1):
- pp3c4_10360v3.1

Identifier: 6.1.5.6
Parent bin: Nucleotide metabolism > purines > catabolism
